# Wnt signaling pathway - Pseudopodoces humilis (Tibetan ground-tit)
KEGG pathway phi04310
Organism: Pseudopodoces humilis (Tibetan ground-tit) (Eukaryotes > Animals > Birds > Passeriformes)
Genes are placed on KEGG's reference pathway by orthology. The organism may not use every step.
Class: Environmental Information Processing > Signal transduction

Wnt proteins are secreted morphogens that are required for basic developmental processes, such as cell-fate specification, progenitor-cell proliferation and the control of asymmetric cell division, in many different species and organs. There are at least three different Wnt pathways: the canonical pathway, the planar cell polarity (PCP) pathway and the Wnt/Ca2+ pathway. In the canonical Wnt pathway, the major effect of Wnt ligand binding to its receptor is the stabilization of cytoplasmic beta-catenin through inhibition of the bea-catenin degradation complex. Beta-catenin is then free to enter the nucleus and activate Wnt-regulated genes through its interaction with TCF (T-cell factor) family transcription factors and concomitant recruitment of coactivators. Planar cell polarity (PCP) signaling leads to the activation of the small GTPases RHOA (RAS homologue gene-family member A) and RAC1, which activate the stress kinase JNK (Jun N-terminal kinase) and ROCK (RHO-associated coiled-coil-containing protein kinase 1) and leads to remodelling of the cytoskeleton and changes in cell adhesion and motility. WNT-Ca2+ signalling is mediated through G proteins and phospholipases and leads to transient increases in cytoplasmic free calcium that subsequently activate the kinase PKC (protein kinase C) and CAMKII (calcium calmodulin mediated kinase II) and the phosphatase calcineurin.

## Interactions and regulation (reference wiring, genes placed by orthology)
RSPO1 group (RSPO1, RSPO2, RSPO3, RSPO4) is linked to LGR4/LGR5/LGR6 (relation type not given).
RSPO1 group inhibits RNF43 and ZNRF3.
ZNRF3 inhibits FZD2 group (FZD2, FZD3, FZD4, FZD5, FZD8, FZD6, FZD7, FZD1, FZD9, FZD10).
FZD2 group acts indirectly on DVL1/DVL3.
DVL1/DVL3 inhibits GSK3B.
DVL1/DVL3 binds CSNK2A1/CSNK2A2/CSNK2B.
GSK3B binds 102112277 [FRAT2].
GSK3B inhibits CTNNB1 by phosphorylation.
102112277 [FRAT2] binds DVL1/DVL3.
CTNNB1 activates TCF7 group (TCF7, TCF7L1, TCF7L2, LEF1).
TCF7 group induces expression of MYC, JUN, CCND1/CCND2/CCND3, PPARD and MMP7.
RNF43 inhibits FZD2 group.
PORCN activates WNT2 group (WNT2, WNT2B, WNT3, WNT3A, WNT4, WNT5A, WNT5B, WNT6, WNT7B, WNT7A, WNT8A, WNT8B, WNT9B, WNT9A, WNT10A, WNT11, WNT16, WNT1, 102113442 [WNT4], 102101906 [WNT11]).
WNT2 group activates FZD2 group and LRP5/LRP6.
LRP5/LRP6 binds FZD2 group.
CER1 inhibits WNT2 group.
NOTUM inhibits WNT2 group.
SERPINF1 inhibits LRP5/LRP6.
SFRP1 group (SFRP1, SFRP2, FRZB, SFRP4, SFRP5) inhibits WNT2 group and FZD2 group.
CXXC4 inhibits DVL1/DVL3.
PRKACB binds PSEN1.
PRKACB inhibits GSK3B.
PRKACB phosphorylates CTNNB1.
PSEN1 activates CTNNB1.
CSNK1A1 binds AXIN1/AXIN2 and CTNNB1.
AXIN1/AXIN2 binds CSNK1E, DVL1/DVL3, GSK3B, APC/APC2 and CTNNB1.
APC/APC2 binds CTNNB1 and DVL1/DVL3.
LZTS2 inhibits CTNNB1.
MAP3K7 phosphorylates NLK.
NLK inhibits TCF7 group by phosphorylation.
SIRT1 inhibits CTNNB1.
CHD8 inhibits CTNNB1.
RUVBL1 binds TCF7 group and CTNNB1.
SMAD4/102111851 [SMAD4] activates TCF7 group.
EP300/CREBBP binds TCF7 group.
WIF1 inhibits WNT2 group.
DKK2/DKK1 inhibits LRP5/LRP6.
SOST inhibits LRP5/LRP6.
BAMBI activates LRP5/LRP6 and FZD2 group by binding.
BAMBI activates DVL1/DVL3.
APCDD1/APCDD1L inhibits WNT2 group and LRP5/LRP6.
NKD1 activates DVL1/DVL3.
NKD1 inhibits DVL1/DVL3.
DVL1/DVL3 acts indirectly on RAC1/RAC2/RAC3.
DVL1/DVL3 binds VANGL2/VANGL1 and PRICKLE2/PRICKLE1/PRICKLE3.
PRICKLE2/PRICKLE1/PRICKLE3 binds VANGL2/VANGL1.
RAC1/RAC2/RAC3 activates MAPK10/MAPK9/MAPK8.
SENP2 inhibits DVL1/DVL3.
TP53 acts indirectly on SIAH1.
SIAH1 binds CACYBP and CTNNB1.
CACYBP binds SKP1.
SKP1 binds TBL1XR1/TBL1X.
TBL1XR1/TBL1X binds APC/APC2.
TBL1XR1/TBL1X ubiquitinates CTNNB1.
APC/APC2 binds SKP1.
BTRC/FBXW11 ubiquitinates CTNNB1.
BTRC/FBXW11 binds SKP1.
SKP1 binds CUL1.
CUL1 binds RBX1.
CTNNBIP1 inhibits CTNNB1.
SOX17/LOC102105169 inhibits TCF7 group.
CTBP1/CTBP2/LOC102106499 inhibits TCF7 group.
TLE2 group (TLE2, TLE1, TLE3, 102101424 [GRO], 102102498 [GRO]) inhibits TCF7 group.
CTNND2 inhibits TCF7 group.
RHOA acts indirectly on MAPK10/MAPK9/MAPK8.
RHOA dissociates from DAAM1/DAAM2.
RHOA activates ROCK2.
DAAM1/DAAM2 binds DVL1/DVL3.
WNT11/102101906 [WNT11] activates FZD2 group.
FZD2 group binds GPC4, ROR1/ROR2 and RYK.
INVS binds DVL1/DVL3.
WNT5A/WNT5B activates FZD2 group.
FZD2 group acts indirectly on PLCB4/PLCB2/PLCB1.
PLCB4/PLCB2/PLCB1 is linked to CAMK2B group (CAMK2B, CAMK2G, CAMK2D, CAMK2A), PPP3CC group (PPP3CC, PPP3CB, PPP3CA, PPP3R1) and PRKCA/PRKCB/102099121 [PRKCG] via Calcium cation.
PPP3CC group dephosphorylates NFATC1/NFATC2/NFATC3.

## Genes
102099121: protein kinase C gamma type-like [K19663; EC 2.7.11.13]
MAPK10 (102099159): mitogen-activated protein kinase 10 isoform X2 [K04440; EC 2.7.11.24]
APC (102099173): adenomatous polyposis coli protein isoform X2 [K02085]
WNT2 (102099201): protein Wnt-2 [K00182]
FZD6 (102099310): frizzled-6 [K02376]
NOTUM (102099415): palmitoleoyl-protein carboxylesterase NOTUM [K19882; EC 3.1.1.98]
WNT9B (102099420): protein Wnt-9b [K01064]
CCND1 (102099659): G1/S-specific cyclin-D1 [K04503]
CSNK2B (102099669): casein kinase II subunit beta [K03115]
WNT16 (102099681): protein Wnt-16 [K01558]
CTBP1 (102099743): C-terminal-binding protein 1 isoform X3 [K04496; EC 1.1.1.428]
AXIN2 (102099770): axin-2 isoform X1 [K04385]
ROR1 (102099807): tyrosine-protein kinase transmembrane receptor ROR1 [K05122; EC 2.7.10.1]
PRICKLE2 (102099811): prickle-like protein 2 [K04511]
TBL1XR1 (102099823): F-box-like/WD repeat-containing protein TBL1XR1 [K04508]
SKP1 (102099878): S-phase kinase-associated protein 1 [K03094]
CSNK1A1 (102099948): casein kinase I isoform alpha isoform X1 [K08957; EC 2.7.11.1]
MCC (102100022): colorectal mutant cancer protein isoform X1 [K26734]
PPP3CC (102100025): serine/threonine-protein phosphatase 2B catalytic subunit gamma isoform isoform X3 [K04348; EC 3.1.3.16]
SERPINF1 (102100308): pigment epithelium-derived factor [K19614]
PRKCA (102100311): protein kinase C alpha type isoform X2 [K02677; EC 2.7.11.13]
DVL1 (102100381): segment polarity protein dishevelled homolog DVL-1 isoform X1 [K02353]
CHD8 (102100392): chromodomain-helicase-DNA-binding protein 8 [K04494; EC 5.6.2.-]
CUL1 (102100590): cullin-1 isoform X2 [K03347]
PLCB4 (102100609): 1-phosphatidylinositol 4,5-bisphosphate phosphodiesterase beta-4 isoform X2 [K05858; EC 3.1.4.11]
WNT6 (102100841): protein Wnt-6 [K00445]
WNT10A (102101018): protein Wnt-10a [K01357]
CTNND2 (102101244): catenin delta-2 isoform X1 [K23491]
102101424: groucho [K04497]
TP53 (102101491): cellular tumor antigen p53 [K04451]
BTRC (102101586): F-box/WD repeat-containing protein 1A isoform X1 [K03362]
TLE2 (102101622): groucho [K04497]
FZD5 (102101759): frizzled-5 [K02375]
TBL1X (102101873): F-box-like/WD repeat-containing protein TBL1X [K04508]
102101906: wingless-type MMTV integration site family, member 11 [K01384]
LZTS2 (102101950): leucine zipper putative tumor suppressor 2 [K26471]
RNF43 (102101966): E3 ubiquitin-protein ligase RNF43 [K15694; EC 2.3.2.27]
SIRT1 (102101980): NAD-dependent protein deacetylase sirtuin-1 [K11411; EC 2.3.1.286]
TLE1 (102102188): transducin-like enhancer protein 1 isoform X1 [K04497]
WNT5A (102102367): protein Wnt-5a isoform X1 [K00444]
VANGL2 (102102405): vang-like protein 2 [K04510]
LRP5 (102102432): low-density lipoprotein receptor-related protein 5 isoform X1 [K03068]
102102498: groucho [K04497]
FZD8 (102102740): LOW QUALITY PROTEIN: frizzled-8 [K02375]
FZD7 (102102804): frizzled-7 [K02432]
RBX1 (102102832): E3 ubiquitin-protein ligase RBX1 [K03868; EC 2.3.2.32]
FZD9 (102102880): frizzled-9 [K02842]
LGR5 (102102928): leucine-rich repeat-containing G-protein coupled receptor 5 [K04308]
RSPO2 (102102980): R-spondin-2 [K23097]
EP300 (102103022): histone acetyltransferase p300 [K04498; EC 2.3.1.48]
WNT1 (102103458): proto-oncogene Wnt-1 [K03209]
RAC3 (102103513): ras-related C3 botulinum toxin substrate 3 [K07861]
CSNK2A1 (102103552): casein kinase II subunit alpha [K03097; EC 2.7.11.1]
FBXW11 (102103643): F-box/WD repeat-containing protein 11 isoform X1 [K03362]
FZD4 (102103650): frizzled-4 [K02354]
ROCK2 (102103730): rho-associated protein kinase 2 isoform X5 [K17388; EC 2.7.11.39]
CREBBP (102103796): CREB-binding protein isoform X2 [K04498; EC 2.3.1.48]
CTNNBIP1 (102104119): beta-catenin-interacting protein 1 [K04493]
RYK (102104298): tyrosine-protein kinase RYK isoform X2 [K05128; EC 2.7.10.1]
CAMK2B (102104310): calcium/calmodulin-dependent protein kinase type II subunit beta isoform X3 [K04515; EC 2.7.11.17]
INVS (102104378): inversin isoform X1 [K19626]
CAMK2G (102104633): calcium/calmodulin-dependent protein kinase type II subunit gamma isoform X6 [K04515; EC 2.7.11.17]
RHOA (102104637): transforming protein RhoA [K04513]
RSPO4 (102104652): R-spondin-4 [K23099]
SENP2 (102104665): sentrin-specific protease 2 [K03345; EC 3.4.22.68]
SFRP2 (102104747): secreted frizzled-related protein 2 [K02176]
PRKCB (102104824): protein kinase C beta type isoform X1 [K19662; EC 2.7.11.13]
CACYBP (102104840): calcyclin-binding protein [K04507]
SOX17 (102104988): transcription factor SOX-17 [K04495]
PLCB2 (102105081): 1-phosphatidylinositol 4,5-bisphosphate phosphodiesterase beta-2 [K05858; EC 3.1.4.11]
FZD10 (102105130): frizzled-10 [K02842]
LOC102105169 (102105169): transcription factor SOX17 (SOX group F) [K04495]
NFATC3 (102105250): nuclear factor of activated T-cells, cytoplasmic 3 isoform X1 [K17333]
GSK3B (102105491): glycogen synthase kinase-3 beta [K03083; EC 2.7.11.26]
WNT5B (102105513): protein Wnt-5b [K00444]
FZD3 (102105570): frizzled-3 [K02329]
WNT8A (102105800): protein Wnt-8a [K00714]
TCF7L1 (102105833): transcription factor 7-like 1 [K04490]
WNT4 (102106062): protein Wnt-4 isoform X1 [K00408]
CSNK2A2 (102106316): casein kinase II subunit alpha' [K03097; EC 2.7.11.1]
LGR4 (102106325): leucine-rich repeat-containing G-protein coupled receptor 4 isoform X1 [K04309]
GPC4 (102106446): glypican-4 [K08110]
CCND3 (102106455): G1/S-specific cyclin-D3 [K10152]
PRICKLE1 (102106482): prickle-like protein 1 [K04511]
LOC102106499 (102106499): C-terminal-binding protein 2 [K04496; EC 1.1.1.428]
PPP3CB (102106610): serine/threonine-protein phosphatase 2B catalytic subunit beta isoform isoform X4 [K04348; EC 3.1.3.16]
DVL3 (102106626): segment polarity protein dishevelled homolog DVL-3 isoform X3 [K02353]
SOST (102106648): sclerostin [K16834]
MAPK9 (102106744): mitogen-activated protein kinase 9 [K04440; EC 2.7.11.24]
RAC2 (102106942): ras-related C3 botulinum toxin substrate 2 [K07860]
CCN4 (102106968): WNT1-inducible-signaling pathway protein 1 [K22471]
CTNNB1 (102107098): catenin beta-1 isoform X1 [K02105]
VANGL1 (102107298): vang-like protein 1 [K04510]
APCDD1 (102107398): protein APCDD1 [K25812]
MAP3K7 (102107403): mitogen-activated protein kinase kinase kinase 7 isoform X1 [K04427; EC 2.7.11.25]
WNT11 (102107422): protein Wnt-11 isoform X1 [K01384]
CER1 (102107478): cerberus [K01645]
AXIN1 (102108019): axin-1 isoform X2 [K02157]
CAMK2D (102108054): calcium/calmodulin-dependent protein kinase type II subunit delta isoform X8 [K04515; EC 2.7.11.17]
CCDC88C (102108261): protein Daple isoform X2 [K25811]
NLK (102108455): serine/threonine-protein kinase NLK [K04468; EC 2.7.11.24]
ROR2 (102108648): tyrosine-protein kinase transmembrane receptor ROR2 [K05123; EC 2.7.10.1]
DKK2 (102108734): dickkopf-related protein 2 isoform X2 [K02165]
MYC (102108851): myc proto-oncogene protein [K04377]
DKK1 (102108904): dickkopf-related protein 1 [K02165]
NKD1 (102108999): protein naked cuticle homolog 1 isoform X1 [K03213]
MMP7 (102109334): matrilysin [K01397; EC 3.4.24.23]
SFRP1 (102109446): secreted frizzled-related protein 1 [K02166]
LEF1 (102109576): lymphoid enhancer-binding factor 1 isoform X2 [K04492]
FRZB (102109734): secreted frizzled-related protein 3 [K25481]
PPP3CA (102109818): serine/threonine-protein phosphatase 2B catalytic subunit alpha isoform isoform X1 [K04348; EC 3.1.3.16]
APCDD1L (102109904): protein APCDD1-like [K25812]
PSEN1 (102110260): presenilin-1 isoform X3 [K04505; EC 3.4.23.-]
TCF7 (102110510): transcription factor 7 isoform X1 [K02620]
SIAH1 (102110589): E3 ubiquitin-protein ligase SIAH1 isoform X1 [K04506; EC 2.3.2.27]
RUVBL1 (102110695): ruvB-like 1 [K04499; EC 5.6.2.4]
SMAD3 (102110827): mothers against decapentaplegic homolog 3 isoform X1 [K23605]
TCF7L2 (102110960): transcription factor 7-like 2 isoform X2 [K04491]
APC2 (102111044): adenomatous polyposis coli protein 2 [K02085]
WNT8B (102111196): protein Wnt-8b [K00714]
CXXC4 (102111320): CXXC-type zinc finger protein 4 [K03344]
PPP3R1 (102111343): calcineurin subunit B type 1 [K06268]
RSPO1 (102111357): R-spondin-1 [K19471]
WNT3 (102111366): proto-oncogene Wnt-3 [K00312]
NFATC2 (102111394): nuclear factor of activated T-cells, cytoplasmic 2 isoform X1 [K17332]
ZNRF3 (102111451): E3 ubiquitin-protein ligase ZNRF3 isoform X2 [K16273; EC 2.3.2.27]
RAC1 (102111634): ras-related C3 botulinum toxin substrate 1 [K04392]
102111851: mothers against decapentaplegic homolog 4 [K04501]
CTBP2 (102111898): C-terminal-binding protein 2 isoform X1 [K04496; EC 1.1.1.428]
LGR6 (102111903): leucine-rich repeat-containing G-protein coupled receptor 6 [K08399]
WNT2B (102111953): protein Wnt-2b isoform X2 [K00182]
CSNK1E (102112017): casein kinase I isoform epsilon [K08960; EC 2.7.11.1]
CAMK2A (102112061): calcium/calmodulin-dependent protein kinase type II subunit alpha isoform X1 [K04515; EC 2.7.11.17]
DAAM1 (102112231): disheveled-associated activator of morphogenesis 1 [K04512]
SFRP5 (102112234): secreted frizzled-related protein 5 [K02222]
JUN (102112236): transcription factor AP-1 [K04448]
102112277: frequently rearranged in advanced T-cell lymphomas 2 [K03096]
SFRP4 (102112413): secreted frizzled-related protein 4 [K02185]
PRKACB (102112800): cAMP-dependent protein kinase catalytic subunit beta isoform X1 [K04345; EC 2.7.11.11]
WIF1 (102112856): wnt inhibitory factor 1 [K01691]
CBY1 (102112944): protein chibby homolog 1 [K23402]
PLCB1 (102113003): 1-phosphatidylinositol 4,5-bisphosphate phosphodiesterase beta-1 isoform X1 [K05858; EC 3.1.4.11]
FZD1 (102113044): frizzled-1 [K02432]
RSPO3 (102113295): R-spondin-3 [K23098]
TLE3 (102113305): transducin-like enhancer protein 3 isoform X2 [K04497]
PORCN (102113345): protein-serine O-palmitoleoyltransferase porcupine [K00181; EC 2.3.1.250]
102113442: wingless-type MMTV integration site family, member 4 [K00408]
WNT7B (102113507): protein Wnt-7b isoform X1 [K00572]
PPARD (102113514): peroxisome proliferator-activated receptor delta isoform X1 [K04504]
WNT7A (102113528): protein Wnt-7a [K00572]
DAAM2 (102113648): disheveled-associated activator of morphogenesis 2 isoform X1 [K04512]
SMAD4 (102113882): mothers against decapentaplegic homolog 4 isoform X1 [K04501]
WNT3A (102113943): protein Wnt-3a isoform X2 [K00312]
LRP6 (102114188): low-density lipoprotein receptor-related protein 6 isoform X1 [K03068]
FZD2 (102114200): frizzled-2 [K02235]
WNT9A (102114245): protein Wnt-9a [K01064]
NFATC1 (102114296): nuclear factor of activated T-cells, cytoplasmic 1 isoform X1 [K04446]
BAMBI (102114343): BMP and activin membrane-bound inhibitor homolog [K10162]
CCND2 (102114518): G1/S-specific cyclin-D2 isoform X1 [K10151]
MAPK8 (102114724): mitogen-activated protein kinase 8 isoform X1 [K04440; EC 2.7.11.24]
PRICKLE3 (106628762): prickle-like protein 3 isoform X1 [K04511]

## Compounds on the reference map, across all species
Calcium cation

## Related pathways
MAPK signaling pathway; Cell cycle; p53 signaling pathway; Ubiquitin mediated proteolysis; TGF-beta signaling pathway; Focal adhesion; Adherens junction
